Organism: Aspergillus heteromorphus CBS 117.55. Proteins placed by automatic annotation (unreviewed entries).

Sub-pathway: L-homoserine from L-aspartate
Step 3 of 3: homoserine dehydrogenase (EC 1.1.1.3). Genes: BO70DRAFT_425085 (A0A317X164)
  L-homoserine + NADP(+) = L-aspartate 4-semialdehyde + NADPH + H(+) [RHEA:15761]

Not placed at a step:
Other members. Genes: BO70DRAFT_351775 (A0A317WM92)

Pathway: L-methionine biosynthesis via de novo pathway (amino-acid biosynthesis) in Aspergillus heteromorphus CBS 117.55.
